Type V secretion system in Hankyongella ginsenosidimutans W1-2-3

Genome GCF_005144965.1 (Alphaproteobacteria); 2 of 4 orthologous groups present.

- FhaC, Two-partner (type Vb) secretion system  protein, HlyB/FhaC/ShlB/HecB family (COG2831): E6W36_RS19270 (WP_246047690.1, 207 aa), E6W36_RS19275 (WP_281277546.1, 201 aa), E6W36_RS20850 (WP_222872774.1, 85 aa)
- TamB, Autotransporter translocation and assembly protein TamB (COG2911): E6W36_RS16315 (WP_222873291.1, 351 aa), E6W36_RS16330 (WP_246048375.1, 325 aa)
Not found in this genome: Hia (COG5295), EstA (COG5571)
